Organism: Schwartzia succinivorans DSM 10502. Proteins placed by automatic annotation (unreviewed entries).

Member: dTDP-4-dehydrorhamnose 3,5-epimerase (EC 5.1.3.13). Genes: SAMN02745190_00981 (A0A1M4VE66)
  dTDP-4-dehydro-6-deoxy-alpha-D-glucose = dTDP-4-dehydro-beta-L-rhamnose [RHEA:16969]
Other members. Genes: SAMN02745190_00049 (A0A1M4S9Y0)

Pathway: dTDP-L-rhamnose biosynthesis (carbohydrate biosynthesis) in Schwartzia succinivorans DSM 10502.
